Isopentenyl diphosphate biosynthesis via mevalonate pathway in Serinibacter salmoneus

Class: Isoprenoid biosynthesis. Proteins placed by automatic annotation (unreviewed entries).

Other members. Genes: ATL40_0368 (A0A2A9CWM0), ATL40_0366 (A0A2A9CYR7)
